Redox homeostasis > thiol-based redox regulation > peroxiredoxin activities > type-2 peroxiredoxin (PrxII)
Anthoceros agrestis, MapMan bin assignment (PLAZA 5.0)

Identifier: 10.4.2.4
Parent bin: Redox homeostasis > thiol-based redox regulation > peroxiredoxin activities

Genes assigned to this bin (3):
- AagrBONN_evm.TU.Sc2ySwM_368.1613
- AagrBONN_evm.TU.Sc2ySwM_228.3611
- AagrBONN_evm.TU.Sc2ySwM_368.629
